Organism: Arabidopsis halleri
Source: PlantRegMap
Method: promoter motif matches that lie in conserved elements or pass the FunTFBS conservation filter

Targets with a functional binding site (FunTFBS) (31):
Araha.0097s0002, Araha.0132s0002, Araha.0396s0001, Araha.0626s0002, Araha.10072s0002, Araha.10584s0003, Araha.10976s0014, Araha.12792s0001, Araha.12795s0011, Araha.1373s0005, Araha.17470s0001, Araha.19277s0002, Araha.1975s0003, Araha.21185s0001, Araha.2130s0003, Araha.25299s0004, Araha.2561s0015, Araha.2722s0012, Araha.28926s0002, Araha.29284s0010, Araha.36297s0002, Araha.3761s0003, Araha.42090s0002, Araha.48303s0002, Araha.5645s0003,
Araha.6345s0011, Araha.6556s0006, Araha.7647s0005, Araha.7955s0005, Araha.8674s0011, Araha.9346s0001

Targets with a motif in a conserved element (184):
Araha.44658s0001 Araha.13672s0014 Araha.2321s0001 Araha.5196s0001 Araha.0482s0007 Araha.21506s0004 Araha.3539s0003 Araha.19888s0006 Araha.6678s0007 Araha.17454s0014 Araha.6900s0012 Araha.3093s0006 Araha.5103s0003 Araha.13516s0015 Araha.21283s0002 Araha.24841s0001 Araha.32640s0004 Araha.5150s0011 Araha.0887s0003 Araha.1084s0039 Araha.15521s0008 Araha.15123s0001 Araha.2923s0001 Araha.7767s0003 Araha.10914s0008
Araha.23803s0005 Araha.0173s0012 Araha.6257s0004 Araha.7212s0006 Araha.15705s0010 Araha.26186s0004 Araha.4197s0002 Araha.10168s0002 Araha.1226s0001 Araha.10984s0005 Araha.11917s0001 Araha.5318s0010 Araha.4531s0011 Araha.3091s0007 Araha.9087s0014 Araha.25108s0003 Araha.5953s0002 Araha.6213s0004 Araha.2099s0009 Araha.4736s0006 Araha.1295s0013 Araha.2933s0002 Araha.14758s0002 Araha.0279s0001 Araha.2490s0016
Araha.12988s0002 Araha.2637s0022 Araha.20846s0001 Araha.0098s0007 Araha.13331s0003 Araha.7834s0010 Araha.0299s0013 Araha.9110s0002 Araha.1306s0001 Araha.8789s0001 Araha.0293s0003 Araha.2214s0024 Araha.5843s0008 Araha.2965s0001 Araha.15627s0023 Araha.11372s0006 Araha.6257s0005 Araha.22620s0002 Araha.0550s0028 Araha.18756s0008 Araha.7802s0018 Araha.3595s0001 Araha.45809s0002 Araha.25336s0004 Araha.27603s0004
Araha.42090s0004 Araha.23599s0009 Araha.3685s0010 Araha.2792s0004 Araha.8705s0003 Araha.2541s0014 Araha.36593s0001 Araha.10308s0003 Araha.10572s0011 Araha.26185s0005 Araha.2637s0021 Araha.12619s0009 Araha.5006s0001 Araha.4765s0009 Araha.6997s0007 Araha.25676s0012 Araha.4197s0001 Araha.38174s0003 Araha.22556s0005 Araha.0070s0002 Araha.1295s0016 Araha.6740s0001 Araha.13920s0001 Araha.23444s0012 Araha.0363s0008
Araha.2249s0003 Araha.4353s0019 Araha.4056s0003 Araha.8409s0008 Araha.7562s0015 Araha.27592s0002 Araha.12103s0004 Araha.3097s0008 Araha.34438s0009 Araha.13516s0013 Araha.8967s0008 Araha.12381s0002 Araha.10789s0011 Araha.1861s0001 Araha.1329s0014 Araha.6604s0011 Araha.30828s0006 Araha.14007s0011 Araha.4194s0002 Araha.3152s0010 Araha.10294s0014 Araha.9097s0004 Araha.1835s0007 Araha.7109s0003 Araha.18948s0007
Araha.3358s0003 Araha.14169s0006 Araha.2822s0009 Araha.28134s0006 Araha.11551s0014 Araha.2119s0003 Araha.4235s0018 Araha.2549s0010 Araha.2296s0027 Araha.1578s0007 Araha.2214s0016 Araha.20565s0004 Araha.7562s0003 Araha.1790s0001 Araha.0550s0030 Araha.1658s0007 Araha.17586s0002 Araha.25074s0002 Araha.0299s0014 Araha.13804s0003 Araha.4538s0016 Araha.3806s0014 Araha.11201s0002 Araha.25074s0001 Araha.27935s0001
Araha.0661s0008 Araha.9698s0002 Araha.6226s0001 Araha.11630s0015 Araha.33249s0002 Araha.3097s0009 Araha.3796s0003 Araha.0306s0003 Araha.10294s0026 Araha.3202s0013 Araha.22283s0002 Araha.3975s0017 Araha.11357s0002 Araha.2210s0010 Araha.8306s0001 Araha.7962s0003 Araha.17825s0008 Araha.7802s0019 Araha.6032s0011 Araha.0425s0010 Araha.3669s0001 Araha.19415s0002 Araha.19188s0005 Araha.5385s0001 Araha.18525s0005
Araha.5907s0001 Araha.4092s0014 Araha.4051s0001 Araha.2756s0003 Araha.16829s0005 Araha.2878s0027 Araha.6997s0006 Araha.8824s0003 Araha.0626s0016

Regulon: Araha.0620s0006 targets
